Jatropha curcas (marce2336/JcLipidWorflow): Acyl editing
Organism: Jatropha curcas
17 reactions and 14 genes.

1. LPC Acyltransferase (LPCAT34pc0), EC 2.3.1.23
   PC34-0 + CoA -> LysoPC16-0 + C18-0acylCoA  (endoplasmatic reticulum)
   Genes: LOC105633755 or LOC105643072 or 105645878

2. FAD2 PC36_1 (FAD2_PC36_1), EC 1.14.19.6
   PC36-1 + O2 + 2 H+ + 2 Ferricytochrome b5, reduced -> PC36-2 + 2 H2O + 2 Ferricytochrome b5, oxidized  (endoplasmatic reticulum)
   Genes: FAD2

3. FAD2 PC36_2 (FAD2_PC36_2), EC 1.14.19.6
   PC36-2 + O2 + 2 H+ + 2 Ferricytochrome b5, reduced -> PC36-3 + 2 H2O + 2 Ferricytochrome b5, oxidized  (endoplasmatic reticulum)
   Genes: FAD2

4. PhospholipaseA2 (PLA2_PC36_3), EC 3.1.1.4, 6.2.1.3
   PC36-3 + 2 H2O + ATP + CoA -> LysoPC18-1 + C18-2acylCoA + AMP + 2 Hydrogen phosphate + 2 H+  (endoplasmatic reticulum)
   Genes: (PLA2-ALPHA or SDP1) and 2*(LACS2 or LACS8 or LOC105642647)

5. FAD3 PC36_3 (FAD3_PC36_3), EC 1.14.19.25
   PC36-3 + O2 + 2 H+ + 2 Ferricytochrome b5, reduced -> PC36-4 + 2 H2O + 2 Ferricytochrome b5, oxidized  (endoplasmatic reticulum)
   Genes: FAD3

6. PhospholipaseA2 (PLA2_PC36_4), EC 3.1.1.4, 6.2.1.3
   PC36-4 + 2 H2O + ATP + CoA -> LysoPC18-1 + C18-3acylCoA + AMP + 2 Hydrogen phosphate + 2 H+  (endoplasmatic reticulum)
   Genes: (PLA2-ALPHA or SDP1) and 2*(LACS2 or LACS8 or LOC105642647)

7. FAD2 PC36_4 (FAD2_PC36_4), EC 1.14.19.6
   PC36-4 + O2 + 2 H+ + 2 Ferricytochrome b5, reduced -> PC36-5 + 2 H2O + 2 Ferricytochrome b5, oxidized  (endoplasmatic reticulum)
   Genes: FAD2

8. PhospholipaseA2 (PLA2_PC36_5), EC 3.1.1.4, 6.2.1.3
   PC36-5 + 2 H2O + ATP + CoA -> LysoPC18-3 + C18-2acylCoA + AMP + 2 Hydrogen phosphate + 2 H+  (endoplasmatic reticulum)
   Genes: (PLA2-ALPHA or SDP1) and 2*(LACS2 or LACS8 or LOC105642647)

9. FAD3 PC36_5 (FAD3_PC36_5), EC 1.14.19.25
   PC36-5 + O2 + 2 H+ + 2 Ferricytochrome b5, reduced -> PC36-6 + 2 H2O + 2 Ferricytochrome b5, oxidized  (endoplasmatic reticulum)
   Genes: FAD3

10. PhospholipaseA2 (PLA2_PC36), EC 3.1.1.4, 6.2.1.3
   PC36-6 + 2 H2O + ATP + CoA -> LysoPC18-3 + C18-3acylCoA + AMP + 2 Hydrogen phosphate + 2 H+  (endoplasmatic reticulum)
   Genes: (PLA2-ALPHA or SDP1) and 2*(LACS2 or LACS8 or LOC105642647)

11. NADPH-hemoprotein reductase (NADPH_HR), EC 1.6.2.4
   2 Ferricytochrome b5, oxidized + NADPH -> 2 Ferricytochrome b5, reduced + NADP+ + H+  (endoplasmatic reticulum)
   Genes: 105630714 or ATR2

12. FAD2 PC32_1 (FAD2_PC32_1), EC 1.14.19.6
   PC32-1 + O2 + 2 H+ + 2 Ferricytochrome b5, reduced -> PC32-2 + 2 H2O + 2 Ferricytochrome b5, oxidized  (endoplasmatic reticulum)
   Genes: FAD2

13. 32FAD2pcholine0 desaturase (32FAD2pcho0)
   PC32-0 + O2 + 2 H+ + 2 Ferricytochrome b5, reduced -> PC32-1 + 2 H2O + 2 Ferricytochrome b5, oxidized  (endoplasmatic reticulum)
   Genes: --

14. FAD3 PC34_2 (FAD3_PC34_2), EC 1.14.19.25
   PC34-2 + O2 + 2 H+ + 2 Ferricytochrome b5, reduced -> PC34-3 + 2 H2O + 2 Ferricytochrome b5, oxidized  (endoplasmatic reticulum)
   Genes: FAD3

15. PhospholipaseA2 (PLA2_PC34), EC 3.1.1.4, 6.2.1.3
   PC34-3 + 2 H2O + ATP + CoA -> LysoPC16-0 + C18-3acylCoA + AMP + 2 Hydrogen phosphate + 2 H+  (endoplasmatic reticulum)
   Genes: (PLA2-ALPHA or SDP1) and 2*(LACS2 or LACS8 or LOC105642647)

16. FAD2 34_1 (FAD2_PC34_1), EC 1.14.19.6
   PC34-1 + O2 + 2 H+ + 2 Ferricytochrome b5, reduced -> PC34-2 + 2 H2O + 2 Ferricytochrome b5, oxidized  (endoplasmatic reticulum)
   Genes: FAD2

17. PhospholipaseA2 (PLA2), EC 3.1.1.4, 6.2.1.3
   PC34-2 + 2 H2O + ATP + CoA -> LysoPC16-0 + C18-2acylCoA + AMP + 2 Hydrogen phosphate + 2 H+  (endoplasmatic reticulum)
   Genes: (PLA2-ALPHA or SDP1) and 2*(LACS2 or LACS8 or LOC105642647)

Genes: LOC105633755, LOC105643072, 105645878, FAD2, --, PLA2-ALPHA, SDP1, 2*, LACS2, LACS8, LOC105642647, FAD3, 105630714, ATR2